# Phytohormone action > abscisic acid > perception and signalling > receptor activities > cytoplasm-localized receptor complex

Organism: Anthoceros agrestis
Source: MapMan bin assignment (PLAZA 5.0)

Phytohormone action > abscisic acid > perception and signalling > receptor activities > cytoplasm-localized receptor complex > receptor component PYL/RCAR (1):
AagrBONN_evm.TU.Sc2ySwM_344.1465

Identifier: 11.1.2.1.1
Parent bin: Phytohormone action > abscisic acid > perception and signalling > receptor activities
Child terms with annotated genes: Phytohormone action > abscisic acid > perception and signalling > receptor activities > cytoplasm-localized receptor complex > receptor component PYL/RCAR (1)
